Pathway: Pentose phosphate pathway - Thiorhodovibrio litoralis
KEGG pathway tlr00030
Organism: Thiorhodovibrio litoralis (Prokaryotes > Bacteria > other Gammaproteobacteria > Thiorhodovibrio)
Projected from a reference pathway through KEGG orthologs, so not all of it need apply to this organism.
Class: Metabolism > Carbohydrate metabolism

[Pentose phosphate pathway (Pentose phosphate cycle) (module M00004, complete in this genome)]
(1) beta-D-Glucose 6-phosphate => D-Glucono-1,5-lactone 6-phosphate. beta-D-Glucose 6-phosphate + NADP+ <=> D-Glucono-1,5-lactone 6-phosphate + NADPH + H+ (R02736, EC 1.1.1.363, 1.1.1.49). Catalysed by glucose-6-phosphate 1-dehydrogenase: zwf_1 (Thiosp_01635), zwf_2 (Thiosp_04368). Alternatively: beta-D-Glucose 6-phosphate + NAD+ <=> D-Glucono-1,5-lactone 6-phosphate + NADH + H+ (R10907, EC 1.1.1.363). Catalysed by glucose-6-phosphate 1-dehydrogenase: zwf_1, zwf_2.
(2) D-Glucono-1,5-lactone 6-phosphate => 6-Phospho-D-gluconate. D-Glucono-1,5-lactone 6-phosphate + H2O <=> 6-Phospho-D-gluconate (R02035, EC 3.1.1.31). Catalysed by 6-phosphogluconolactonase: pgl (Thiosp_01070).
(3) 6-Phospho-D-gluconate => D-Ribulose 5-phosphate. 6-Phospho-D-gluconate + NADP+ <=> D-Ribulose 5-phosphate + CO2 + NADPH + H+ (R01528, EC 1.1.1.44). Catalysed by 6-phosphogluconate dehydrogenase: gndA_1 (Thiosp_01638), gndA_2 (Thiosp_03210). Alternatively: 6-Phospho-D-gluconate + NAD+ <=> D-Ribulose 5-phosphate + CO2 + NADH + H+ (R10221, EC 1.1.1.343). Catalysed by 6-phosphogluconate dehydrogenase: gndA_1, gndA_2.
(4) D-Ribulose 5-phosphate <=> D-Xylulose 5-phosphate (R01529, EC 5.1.3.1). Catalysed by ribulose-phosphate 3-epimerase: rpe (Thiosp_03736).
(5) From the product of step 3: D-Ribulose 5-phosphate <=> D-Ribose 5-phosphate. D-Ribose 5-phosphate <=> D-Ribulose 5-phosphate (R01056, EC 5.3.1.6). Catalysed by ribose 5-phosphate isomerase A: rpiA (Thiosp_00410).
(6) D-Ribose 5-phosphate + D-Xylulose 5-phosphate <=> Sedoheptulose 7-phosphate + D-Glyceraldehyde 3-phosphate. Sedoheptulose 7-phosphate + D-Glyceraldehyde 3-phosphate <=> D-Ribose 5-phosphate + D-Xylulose 5-phosphate (R01641, EC 2.2.1.1). Catalysed by transketolase: tktA_1 (Thiosp_00930), tktA_2 (Thiosp_03193).
(7) Sedoheptulose 7-phosphate + D-Glyceraldehyde 3-phosphate <=> D-Erythrose 4-phosphate + D-Fructose 6-phosphate (R08575, EC 2.2.1.2). Catalysed by transaldolase: talA (Thiosp_02599).
(8) D-Erythrose 4-phosphate + D-Xylulose 5-phosphate <=> D-Fructose 6-phosphate + D-Glyceraldehyde 3-phosphate. D-Fructose 6-phosphate + D-Glyceraldehyde 3-phosphate <=> D-Erythrose 4-phosphate + D-Xylulose 5-phosphate (R01067, EC 2.2.1.1). Catalysed by transketolase: tktA_1, tktA_2.
(9) D-Fructose 6-phosphate <=> alpha-D-Glucose 6-phosphate. alpha-D-Glucose 6-phosphate <=> D-Fructose 6-phosphate (R13199, EC 5.3.1.9). Catalysed by glucose-6-phosphate isomerase: pgi (Thiosp_04369).
(10) alpha-D-Glucose 6-phosphate <=> beta-D-Glucose 6-phosphate (R02739, EC 5.3.1.9). Catalysed by glucose-6-phosphate isomerase: pgi.

[Formaldehyde assimilation, ribulose monophosphate pathway (module M00345, partly present)]
(1) D-Ribulose 5-phosphate + Formaldehyde <=> D-arabino-Hex-3-ulose 6-phosphate. Reaction R05338. No gene is listed for this step.
(2) D-arabino-Hex-3-ulose 6-phosphate <=> D-Fructose 6-phosphate. Reaction R05339. No gene is listed for this step.
(3) D-Fructose 6-phosphate => D-Fructose 1,6-bisphosphate. ATP + D-Fructose 6-phosphate <=> ADP + D-Fructose 1,6-bisphosphate (R00756, EC 2.7.1.11). Catalysed by ATP-dependent phosphofructokinase / diphosphate-dependent phosphofructokinase: pfp (Thiosp_04384).
(4) D-Fructose 1,6-bisphosphate <=> D-Glyceraldehyde 3-phosphate. D-Fructose 1,6-bisphosphate <=> Glycerone phosphate + D-Glyceraldehyde 3-phosphate (R01068, EC 4.1.2.13). Catalysed by fructose-bisphosphate aldolase, class II: fda (Thiosp_00934).

[Further reactions]
  D-Ribose 5-phosphate <=> 5-Phospho-alpha-D-ribose 1-diphosphate. ATP + D-Ribose 5-phosphate <=> AMP + 5-Phospho-alpha-D-ribose 1-diphosphate (R01049, EC 2.7.6.1). Catalysed by ribose-phosphate pyrophosphokinase: prs (Thiosp_03446).
  D-Xylulose 5-phosphate => D-Glyceraldehyde 3-phosphate. D-Xylulose 5-phosphate + Orthophosphate <=> Acetyl phosphate + D-Glyceraldehyde 3-phosphate + H2O (R01621, EC 4.1.2.9). Catalysed by xylulose-5-phosphate/fructose-6-phosphate phosphoketolase: xpkA (Thiosp_01912).
  D-Fructose 6-phosphate <=> D-Fructose 1,6-bisphosphate. Diphosphate + D-Fructose 6-phosphate <=> Orthophosphate + D-Fructose 1,6-bisphosphate (R00764, EC 2.7.1.90). Catalysed by ATP-dependent phosphofructokinase / diphosphate-dependent phosphofructokinase: pfp.
  D-Fructose 1,6-bisphosphate => D-Fructose 6-phosphate. D-Fructose 1,6-bisphosphate + H2O <=> D-Fructose 6-phosphate + Orthophosphate (R00762, EC 3.1.3.11). Catalysed by fructose-1,6-bisphosphatase I: fbp (Thiosp_01574).
  alpha-D-Glucose 6-phosphate <=> beta-D-Fructose 6-phosphate (R02740, EC 5.3.1.9). Catalysed by glucose-6-phosphate isomerase: pgi.
  alpha-D-Ribose 1-phosphate <=> D-Ribose 5-phosphate (R01057, EC 5.4.2.2). Catalysed by phosphoglucomutase: pgm (Thiosp_00530); phosphomannomutase / phosphoglucomutase: algC (Thiosp_00615).

[Modules complete in this genome]
  Pentose phosphate pathway (Pentose phosphate cycle) (M00004)
  PRPP biosynthesis, ribose-5P => PRPP (M00005)
  Pentose phosphate pathway, oxidative phase, glucose-6P => ribulose-5P (M00006)
  Pentose phosphate pathway, non-oxidative phase, fructose-6P => ribose-5P (M00007)
